A KEGG organism pathway
Organism: Aurantiacibacter gangjinensis (Prokaryotes > Bacteria > Alphaproteobacteria > Aurantiacibacter)
Genes are placed on KEGG's reference pathway by orthology. The organism may not use every step.

## Reaction sequence 1
Step 1: Acetyl-CoA + Oxaloacetate <=> Citrate. Citrate + CoA <=> Acetyl-CoA + H2O + Oxaloacetate (R00351, EC 2.3.3.1). Catalysed by citrate synthase: BMF35_a1986.
Step 2: Citrate <=> cis-Aconitate. Citrate <=> cis-Aconitate + H2O (R01325, EC 4.2.1.3). Catalysed by aconitate hydratase A / 2-methylisocitrate dehydratase: BMF35_b0035.
Step 3: cis-Aconitate <=> Isocitrate. Isocitrate <=> cis-Aconitate + H2O (R01900, EC 4.2.1.3). Catalysed by aconitate hydratase A / 2-methylisocitrate dehydratase: BMF35_b0035.
Step 4: Isocitrate => Glyoxylate. Isocitrate <=> Succinate + Glyoxylate (R00479, EC 4.1.3.1). Catalysed by isocitrate/methylisocitrate lyase: BMF35_a2197.
Step 5: Acetyl-CoA + Glyoxylate <=> (S)-Malate. (S)-Malate + CoA <=> Acetyl-CoA + H2O + Glyoxylate (R00472, EC 2.3.3.9). Catalysed by malate synthase: BMF35_a2199.
Step 6: (S)-Malate <=> Oxaloacetate. (S)-Malate + NAD+ <=> Oxaloacetate + NADH + H+ (R00342, EC 1.1.1.37). Catalysed by malate dehydrogenase: BMF35_a1530.

## Reaction sequence 2
Step 1: Propanoyl-CoA => (S)-Methylmalonyl-CoA. ATP + Propanoyl-CoA + HCO3- <=> ADP + Orthophosphate + (S)-Methylmalonyl-CoA (R01859, EC 6.4.1.3). Catalysed by propionyl-CoA carboxylase alpha subunit: BMF35_a2238; propionyl-CoA carboxylase beta subunit: BMF35_a2243.
Step 2: (S)-Methylmalonyl-CoA => (R)-Methylmalonyl-CoA. (R)-Methylmalonyl-CoA <=> (S)-Methylmalonyl-CoA (R02765, EC 5.1.99.1). Catalysed by methylmalonyl-CoA/ethylmalonyl-CoA epimerase: Methylmalonyl-CoA epimerase (BMF35_a2242).
Step 3: (R)-Methylmalonyl-CoA <=> Succinyl-CoA (R00833, EC 5.4.99.2). Catalysed by methylmalonyl-CoA mutase: BMF35_a2241.

## Further reactions
  Acetyl-CoA => Acetoacetyl-CoA. 2 Acetyl-CoA <=> CoA + Acetoacetyl-CoA (R00238, EC 2.3.1.9). Catalysed by acetyl-CoA C-acetyltransferase: BMF35_a2016.
  Acetoacetyl-CoA => (R)-3-Hydroxybutanoyl-CoA. (R)-3-Hydroxybutanoyl-CoA + NADP+ <=> Acetoacetyl-CoA + NADPH + H+ (R01977, EC 1.1.1.36). Catalysed by acetoacetyl-CoA reductase: BMF35_a0523.
  (2S)-Ethylmalonyl-CoA <=> (2R)-Ethylmalonyl-CoA (R09979, EC 5.1.99.1). Catalysed by methylmalonyl-CoA/ethylmalonyl-CoA epimerase: Methylmalonyl-CoA epimerase.
  2-Phosphoglycolate => Glycolate. 2-Phosphoglycolate + H2O <=> Glycolate + Orthophosphate (R01334, EC 3.1.3.18). Catalysed by phosphoglycolate phosphatase: BMF35_a0269, BMF35_a2423.
  Glycine => L-Serine. 5,10-Methylenetetrahydrofolate + Glycine + H2O <=> Tetrahydrofolate + L-Serine (R00945, EC 2.1.2.1). Catalysed by glycine hydroxymethyltransferase: BMF35_a1826.
  D-Glycerate => 3-Phospho-D-glycerate. ATP + D-Glycerate <=> ADP + 3-Phospho-D-glycerate (R01514, EC 2.7.1.31). Catalysed by D-glycerate 3-kinase: BMF35_a0025.
  Glycine => Ammonia. Glycine + Tetrahydrofolate + NAD+ <=> 5,10-Methylenetetrahydrofolate + Ammonia + CO2 + NADH + H+ (R01221, EC 1.4.1.27). Catalysed by glycine cleavage system P protein (glycine dehydrogenase) subunit 1: BMF35_a1042; glycine cleavage system P protein (glycine dehydrogenase) subunit 2: BMF35_a1041; dihydrolipoyl dehydrogenase: BMF35_a1524, BMF35_a1943; glycine cleavage system T protein (aminomethyltransferase): BMF35_a1044; glycine cleavage system H protein: BMF35_a1043.
  L-Glutamate => L-Glutamine. ATP + L-Glutamate + Ammonia <=> ADP + Orthophosphate + L-Glutamine (R00253, EC 6.3.1.2). Catalysed by glutamine synthetase: BMF35_a0206.
  Acetate => Acetyl-CoA. ATP + Acetate + CoA <=> AMP + Diphosphate + Acetyl-CoA (R00235, EC 6.2.1.1). Catalysed by acetyl-CoA synthetase: BMF35_a2201.
  4-Hydroxy-2-oxoglutarate <=> Pyruvate + Glyoxylate (R00470, EC 4.1.3.42). Catalysed by 2-dehydro-3-deoxyphosphogluconate aldolase / (4S)-4-hydroxy-2-oxoglutarate aldolase: BMF35_b0135.
  meso-Tartaric acid <=> 2-Hydroxy-3-oxosuccinate. meso-Tartaric acid + NAD+ <=> 2-Hydroxy-3-oxosuccinate + NADH + H+ (R02545, EC 1.1.1.93). Catalysed by tartrate dehydrogenase/decarboxylase / D-malate dehydrogenase: BMF35_a0335.
  (R,R)-Tartaric acid <=> 2-Hydroxy-3-oxosuccinate. (R,R)-Tartaric acid + NAD+ <=> 2-Hydroxy-3-oxosuccinate + NADH + H+ (R06180, EC 1.1.1.93). Catalysed by tartrate dehydrogenase/decarboxylase / D-malate dehydrogenase: BMF35_a0335.

## Compounds on the reference map, across all species
Oxygen; CO2; Ammonia; Pyruvate; Acetyl-CoA; L-Glutamate; 2-Oxoglutarate; Hydrogen peroxide; Acetate; Oxaloacetate; Glycine; Succinate; Glyoxylate; Formate; L-Glutamine; L-Serine; Succinyl-CoA; Propanoyl-CoA; Glycerone phosphate; Butanoyl-CoA; (S)-Malate; Citrate; Glycolate; Hydroxypyruvate; 3-Phospho-D-glycerate; Oxalate; D-Glycerate; Glycolaldehyde; Isocitrate; Oxalyl-CoA; Acetoacetyl-CoA; cis-Aconitate; meso-Tartaric acid; 2-Phospho-D-glycerate; (S)-Methylmalonyl-CoA; Formyl-CoA; Crotonoyl-CoA; Pentanoyl-CoA; (R,R)-Tartaric acid; Dihydroxyfumarate; 2-Phosphoglycolate; 4-Hydroxy-2-oxoglutarate; 2-Hydroxy-3-oxopropanoate; D-Ribulose 1,5-bisphosphate; (R)-Methylmalonyl-CoA; Ethylene glycol; Mesaconate; 3-Ethylmalate; 3-Oxalomalate; 3-Propylmalate; Formyl phosphate; 2-Hydroxy-3-oxoadipate; 2-Hydroxy-3-oxosuccinate; trans-2,3-Epoxysuccinate; (R)-3-Hydroxybutanoyl-CoA; L-threo-3-Methylaspartate; L-Malyl-CoA; L-erythro-3-Methylmalyl-CoA; 2-Methylfumaryl-CoA; N-Formylderivatives; (2S)-Ethylmalonyl-CoA; (2S)-Methylsuccinyl-CoA; (2R)-Ethylmalonyl-CoA; D-Ribulose 1-phosphate

Name of this pathway: Glyoxylate and dicarboxylate metabolism - Aurantiacibacter gangjinensis
KEGG pathway egn00630
Class: Metabolism > Carbohydrate metabolism

## Modules complete in this genome
  Glyoxylate cycle (M00012)
  Propanoyl-CoA metabolism, propanoyl-CoA => succinyl-CoA (M00741)
  Glycine cleavage system (M00621)

## Related pathways
  Glycolysis / Gluconeogenesis; Citrate cycle (TCA cycle); Pentose phosphate pathway; Ascorbate and aldarate metabolism; Fatty acid degradation; Purine metabolism; Alanine, aspartate and glutamate metabolism; Glycine, serine and threonine metabolism; Pyruvate metabolism; Carbon fixation by Calvin cycle; Vitamin B6 metabolism; Nitrogen metabolism
